Organism: Rattus norvegicus (translated from human by orthology)

Regulation collected from pathway and interaction resources:
A0A0G2JSI8 regulates transcription of [this gene product] [HTRIdb; PMID 20610535]
E2f4 regulates transcription of [this gene product] [HTRIdb; PMID 17531812]
Binding partners, no direction known: A0A0G2JVK3 [HuRI, IntAct; PMID 27107012, 32296183]; A0A0G2KAB7 [HuRI, IntAct; PMID 32296183]; A0A8I5ZRM8 [HuRI, IntAct; PMID 32296183]; A0A8I6A0B9 [HuRI, IntAct; PMID 27107012, 32296183]; A0A8I6A3H2 [HuRI, IntAct; PMID 27107012, 32296183]; A0A8I6ABX7 [HuRI, IntAct; PMID 27107012, 32296183]; A0A8I6AH24 [HuRI, IntAct; PMID 32296183]; A6KMN9 [HuRI, IntAct; PMID 27107012, 32296183]; A6KMP7 [HuRI, IntAct; PMID 27107012, 32296183]; D3ZFL2 [HuRI, IntAct; PMID 27107012, 32296183]; D3ZG46 [HuRI, IntAct; PMID 27107012, 32296183]; Eif4b [HuRI, IntAct; PMID 27107012, 32296183]; LOC102549828 [HuRI, IntAct; PMID 27107012, 32296183]; LOC120100586 [HuRI, IntAct; PMID 27107012, 32296183]; LOC134485747 [HuRI, IntAct; PMID 32296183]; Lce1f [HuRI, IntAct; PMID 27107012, 32296183]; Lce1g [HuRI, IntAct; PMID 27107012, 32296183]; Lce3d [HuRI, IntAct; PMID 32296183]; Lce3fl1 [HuRI, IntAct; PMID 32296183]; M0R5X4 [HuRI, IntAct; PMID 27107012, 32296183]; Otx1 [HuRI, IntAct; PMID 27107012, 32296183]

Target: A0A0G2JXZ6
Identifier: A0A0G2JXZ6